Carbohydrate-active enzymes of one genome, by CAZy family (locus or protein name [GenBank protein]).
Glycoside Hydrolases (GH) in 27 proteins; GlycosylTransferases (GT) in 30 proteins; Carbohydrate Esterases (CE) in 4 proteins; Carbohydrate-Binding Modules (CBM) in 9 proteins

GH1 (1): HBBECBNN_08225 [YDK03141.1]
GH2 (2): HBBECBNN_05625 [YDK05754.1]; HBBECBNN_08055 [YDK06209.1]
GH3 (2): HBBECBNN_08135 (fragment) [YDK06225.1]; HBBECBNN_03830 [YDK05415.1]
GH13 (8): HBBECBNN_02730 [YDK05206.1]; HBBECBNN_14860 [YDK04385.1]; HBBECBNN_02565 [YDK05175.1]; HBBECBNN_02545 (TreS) [YDK05171.1]; HBBECBNN_02530 (GlgX) [YDK05168.1]; HBBECBNN_11285 [YDK03714.1]; HBBECBNN_12385 (TreY) [YDK03923.1]; HBBECBNN_02540 [YDK05170.1]
GH15 (1): HBBECBNN_00755 [YDK04840.1]
GH25 (1): HBBECBNN_11445 [YDK03745.1]
GH33 (1): HBBECBNN_01610 [YDK04993.1]
GH36 (1): HBBECBNN_08060 [YDK06210.1]
GH38 (1): HBBECBNN_03095 [YDK05273.1]
GH76 (1): HBBECBNN_01810 [YDK05033.1]
GH77 (1): HBBECBNN_14550 (MalQ) [YDK04324.1]
GH184 (1): HBBECBNN_11990 [YDK06300.1]
GHnc (1): HBBECBNN_09195 (MltG) (fragment) [YDK03322.1]
GHnc+CBM50 (1): HBBECBNN_16275 [YDK04657.1]
GT1 (1): HBBECBNN_05245 [YDK05679.1]
GT2 (7): HBBECBNN_11070 [YDK03674.1]; HBBECBNN_11450 [YDK03746.1]; HBBECBNN_08745 [YDK03239.1]; HBBECBNN_13120 [YDK04061.1]; HBBECBNN_11065 [YDK03673.1]; HBBECBNN_08015 [YDK06201.1]; HBBECBNN_11500 [YDK06296.1]
GT4 (6): HBBECBNN_08570 (GlgA) [YDK03207.1]; HBBECBNN_05115 (fragment) [YDK05653.1]; HBBECBNN_16410 (MshA) [YDK04683.1]; HBBECBNN_05750 [YDK05776.1]; HBBECBNN_09075 [YDK03300.1]; HBBECBNN_16175 [YDK04638.1]
GT20 (1): HBBECBNN_02590 [YDK05179.1]
GT26 (1): HBBECBNN_05085 [YDK05647.1]
GT26+GT2+GT2 (1): HBBECBNN_05050 [YDK05640.1]
GT28 (1): HBBECBNN_06815 (MurG) [YDK05977.1]
GT35 (1): HBBECBNN_02535 (GlgP) [YDK05169.1]
GT39 (1): HBBECBNN_04870 [YDK05609.1]
GT51 (2): HBBECBNN_13860 [YDK04199.1]; HBBECBNN_15205 [YDK04453.1]
GT87 (1): HBBECBNN_12980 [YDK04034.1]
GT119 (2): HBBECBNN_00115 [YDK04721.1]; HBBECBNN_06810 [YDK05976.1]
GTnc (4): HBBECBNN_04820 [YDK05599.1]; HBBECBNN_00195 [YDK04734.1]; HBBECBNN_16190 [YDK04640.1]; HBBECBNN_05005 [YDK05631.1]
CE7 (1): HBBECBNN_03825 [YDK05414.1]
CE9 (1): HBBECBNN_01670 [YDK05005.1]
CE14 (2): HBBECBNN_04700 (McA) [YDK05576.1]; HBBECBNN_11665 [YDK03788.1]
CBM48+GH13 (3): HBBECBNN_12380 (TreZ) [YDK03922.1]; HBBECBNN_02550 (GlgB) [YDK05172.1]; HBBECBNN_12390 (GlgX) [YDK03924.1]
CBM50 (2): HBBECBNN_07920 [YDK06182.1]; HBBECBNN_11555 [YDK03766.1]
CBM50+CBM50+CBM50+GH23 (1): HBBECBNN_06740 [YDK05964.1]
CBMnc+CBM13 (1): HBBECBNN_09250 [YDK03333.1]

Name of this entry: Arthrobacter citreus NJF-O2.